Carbohydrate-active enzymes of one genome, by CAZy family (locus or protein name [GenBank protein]).
Glycoside Hydrolases (GH) in 105 proteins; GlycosylTransferases (GT) in 256 proteins; Polysaccharide Lyases (PL) in 2 proteins; Carbohydrate Esterases (CE) in 3 proteins; Auxiliary Activitys (AA) in 1 proteins; Carbohydrate-Binding Modules (CBM) in 56 proteins

GH1 (3): SARD1_A030850 [CAR4067982.1]; SARD1_A026224 [CAR4101420.1]; SARD1_A022897 [CAR4076830.1]
GH1+GH1 (2): SARD1_A010828 [CAR4073625.1]; SARD1_A037013 [CAR4089274.1]
GH1+GH1+GH1 (2): SARD1_A024675 [CAR4086244.1]; SARD1_A002441 [CAR4086243.1]
GH2 (2): SARD1_A008518 [CAR4090328.1]; SARD1_A003466 [CAR4089822.1]
GH13 (7): SARD1_A013350 [CAR4088277.1]; SARD1_A000219 (fragment) [CAR4098569.1]; SARD1_A005223 [CAR4101360.1]; SARD1_A024176 [CAR4090149.1]; SARD1_A009619 (fragment) [CAR4085228.1]; SARD1_A003313 [CAR4083258.1]; SARD1_A029242 (fragment) [CAR4098566.1]
GH13+GH133 (1): SARD1_A000843 [CAR4084425.1]
GH18 (2): SARD1_A005343 (fragment) [CAR4079790.1]; SARD1_A033470 [CAR4078394.1]
GH18+CBM14 (3): SARD1_A026718 [CAR4071081.1]; SARD1_A036271 [CAR4070523.1]; SARD1_A004590 [CAR4079783.1]
GH18+CBM14+GH18+CBM14 (1): SARD1_A034672 [CAR4079791.1]
GH18+GH18 (1): SARD1_A018598 (fragment) [CAR4071080.1]
GH20 (3): SARD1_A032347 [CAR4099777.1]; SARD1_A030718 [CAR4076846.1]; SARD1_A009825 [CAR4093367.1]
GH22 (3): SARD1_A002251 [CAR4094202.1]; SARD1_A009575 [CAR4094200.1]; SARD1_A019887 (fragment) [CAR4071379.1]
GH23 (4): SARD1_A021734 (fragment) [CAR4072311.1]; SARD1_A021929 [CAR4102010.1]; SARD1_A000007 [CAR4072301.1]; SARD1_A031093 [CAR4072312.1]
GH27 (3): SARD1_A022924 [CAR4094979.1]; SARD1_A035456 [CAR4074002.1]; SARD1_A035668 [CAR4081158.1]
GH29 (3): SARD1_A029178 [CAR4092683.1]; SARD1_A028737 [CAR4092682.1]; SARD1_A031856 [CAR4090461.1]
GH30 (1): SARD1_A008464 [CAR4081962.1]
GH31 (7): SARD1_A032681 [CAR4096621.1]; SARD1_A028431 [CAR4090347.1]; SARD1_A036028 [CAR4070691.1]; SARD1_A018725 [CAR4074910.1]; SARD1_A014579 [CAR4073803.1]; SARD1_A012483 [CAR4077235.1]; SARD1_A007517 [CAR4071587.1]
GH31+GH31 (1): SARD1_A017553 [CAR4085513.1]
GH33 (5): SARD1_A025617 [CAR4089496.1]; SARD1_A020870 [CAR4072208.1]; SARD1_A011875 [CAR4092103.1]; SARD1_A010400 [CAR4072209.1]; SARD1_A008817 [CAR4085188.1]
GH35 (5): SARD1_A022089 [CAR4089908.1]; SARD1_A008510 [CAR4071938.1]; SARD1_A026136 [CAR4085649.1]; SARD1_A035075 [CAR4086480.1]; SARD1_A018035 [CAR4085645.1]
GH37 (1): SARD1_A036276 (fragment) [CAR4084877.1]
GH38 (5): SARD1_A004418 [CAR4093023.1]; SARD1_A024658 [CAR4101576.1]; SARD1_A010058 [CAR4071500.1]; SARD1_A032361 [CAR4076861.1]; SARD1_A002882 [CAR4077181.1]
GH39 (1): SARD1_A006692 [CAR4075716.1]
GH47 (9): SARD1_A004746 [CAR4079340.1]; SARD1_A002522 [CAR4082349.1]; SARD1_A037715 [CAR4094093.1]; SARD1_A017270 [CAR4070043.1]; SARD1_A024472 [CAR4094470.1]; SARD1_A013445 [CAR4075939.1]; SARD1_A020322 [CAR4093889.1]; SARD1_A000275 [CAR4087106.1]; SARD1_A036569 [CAR4078659.1]
GH56 (9): SARD1_A031467 [CAR4070015.1]; SARD1_A024837 [CAR4070014.1]; SARD1_A004899 [CAR4070016.1]; SARD1_A036846 [CAR4080621.1]; SARD1_A031033 [CAR4076135.1]; SARD1_A017013 [CAR4080599.1]; SARD1_A015170 [CAR4100544.1]; SARD1_A017240 (fragment) [CAR4070156.1]; SARD1_A023089 [CAR4076132.1]
GH56+GH56 (1): SARD1_A010401 [CAR4076133.1]
GH59 (1): SARD1_A036874 [CAR4091483.1]
GH63 (1): SARD1_A036829 [CAR4071932.1]
GH65 (1): SARD1_A017123 [CAR4076783.1]
GH79 (2): SARD1_A002722 [CAR4087953.1]; SARD1_A004651 [CAR4093075.1]
GH84 (3): SARD1_A007495 [CAR4101303.1]; SARD1_A033268 [CAR4087924.1]; SARD1_A014995 [CAR4072591.1]
GH85 (1): SARD1_A033718 [CAR4097371.1]
GH89 (1): SARD1_A002670 [CAR4099957.1]
GH99 (4): SARD1_A002778 (fragment) [CAR4082292.1]; SARD1_A008782 [CAR4092844.1]; SARD1_A022320 [CAR4090713.1]; SARD1_A013285 (fragment) [CAR4082293.1]
GH116 (1): SARD1_A004144 [CAR4101647.1]
GH133 (1): SARD1_A031817 [CAR4098572.1]
GHnc (2): SARD1_A029881 [CAR4101819.1]; SARD1_A009167 [CAR4076806.1]
GT1 (18): SARD1_A010393 [CAR4098784.1]; SARD1_A037310 [CAR4089303.1]; SARD1_A020259 [CAR4084202.1]; SARD1_A037231 (fragment) [CAR4098555.1]; SARD1_A032775 [CAR4074649.1]; SARD1_A018299 [CAR4074539.1]; SARD1_A035627 [CAR4074928.1]; SARD1_A007669 [CAR4068975.1]; SARD1_A007868 [CAR4074538.1]; SARD1_A018709 [CAR4072013.1]; SARD1_A020085 (fragment) [CAR4074748.1]; SARD1_A027720 [CAR4073854.1]; SARD1_A024314 (fragment) [CAR4074747.1]; SARD1_A036494 [CAR4068977.1]; SARD1_A021464 [CAR4074645.1]; SARD1_A017792 [CAR4076683.1]; SARD1_A005136 (fragment) [CAR4074647.1]; SARD1_A007230 [CAR4086318.1]
GT1+GT1 (1): SARD1_A000883 (fragment) [CAR4068978.1]
GT2 (7): SARD1_A005263 [CAR4089296.1]; SARD1_A024147 [CAR4077641.1]; SARD1_A018645 [CAR4081375.1]; SARD1_A030324 [CAR4081630.1]; SARD1_A001272 [CAR4080828.1]; SARD1_A018728 [CAR4068789.1]; SARD1_A020202 [CAR4072519.1]
GT3 (2): SARD1_A004372 [CAR4096873.1]; SARD1_A027239 [CAR4100979.1]
GT4 (6): SARD1_A010396 [CAR4102589.1]; SARD1_A014632 [CAR4086019.1]; SARD1_A016930 [CAR4086776.1]; SARD1_A015182 [CAR4087273.1]; SARD1_A021079 [CAR4075631.1]; SARD1_A002856 [CAR4081826.1]
GT6 (3): SARD1_A020719 [CAR4095727.1]; SARD1_A029980 [CAR4070719.1]; SARD1_A013390 [CAR4068792.1]
GT7 (14): SARD1_A027971 [CAR4093494.1]; SARD1_A021393 (fragment) [CAR4083399.1]; SARD1_A022348 [CAR4080117.1]; SARD1_A024447 [CAR4082393.1]; SARD1_A022921 [CAR4076988.1]; SARD1_A035855 [CAR4080067.1]; SARD1_A007910 [CAR4074956.1]; SARD1_A007376 [CAR4077221.1]; SARD1_A000788 [CAR4074272.1]; SARD1_A009297 [CAR4089477.1]; SARD1_A003532 [CAR4087594.1]; SARD1_A004180 [CAR4079187.1]; SARD1_A009653 [CAR4074319.1]; SARD1_A033229 [CAR4098308.1]
GT8 (9): SARD1_A030793 [CAR4078363.1]; SARD1_A002966 [CAR4076553.1]; SARD1_A026774 [CAR4100574.1]; SARD1_A012341 [CAR4102830.1]; SARD1_A018198 [CAR4090616.1]; SARD1_A017359 [CAR4100900.1]; SARD1_A035429 [CAR4070942.1]; SARD1_A009369 [CAR4070575.1]; SARD1_A015877 [CAR4098048.1]
GT8+GT49 (2): SARD1_A031279 [CAR4100991.1]; SARD1_A020438 [CAR4067930.1]
GT10 (7): SARD1_A012809 [CAR4093892.1]; SARD1_A017022 [CAR4073467.1]; SARD1_A012945 [CAR4085183.1]; SARD1_A007410 [CAR4092534.1]; SARD1_A028654 [CAR4075949.1]; SARD1_A012134 [CAR4092533.1]; SARD1_A013701 [CAR4090712.1]
GT12 (2): SARD1_A004722 [CAR4070369.1]; SARD1_A006816 [CAR4080244.1]
GT13 (3): SARD1_A028463 [CAR4077864.1]; SARD1_A026878 [CAR4082428.1]; SARD1_A003407 [CAR4092945.1]
GT14 (6): SARD1_A028937 [CAR4075126.1]; SARD1_A002700 [CAR4072649.1]; SARD1_A036517 [CAR4096919.1]; SARD1_A009576 [CAR4075974.1]; SARD1_A009240 [CAR4095894.1]; SARD1_A024336 [CAR4093260.1]
GT16 (2): SARD1_A022875 [CAR4094691.1]; SARD1_A002655 [CAR4094883.1]
GT17 (1): SARD1_A011549 [CAR4071532.1]
GT18 (4): SARD1_A024051 [CAR4099429.1]; SARD1_A036926 (fragment) [CAR4072292.1]; SARD1_A027879 [CAR4102690.1]; SARD1_A016208 [CAR4096933.1]
GT21 (1): SARD1_A000133 [CAR4093035.1]
GT22 (4): SARD1_A025630 [CAR4089408.1]; SARD1_A018053 (fragment) [CAR4100669.1]; SARD1_A001487 [CAR4068687.1]; SARD1_A030683 (fragment) [CAR4100670.1]
GT23 (1): SARD1_A031542 [CAR4095395.1]
GT24 (2): SARD1_A009737 [CAR4090681.1]; SARD1_A026995 [CAR4086663.1]
GT25 (5): SARD1_A004368 [CAR4096385.1]; SARD1_A016451 [CAR4093866.1]; SARD1_A001724 [CAR4078656.1]; SARD1_A033511 [CAR4072470.1]; SARD1_A028304 [CAR4084021.1]
GT27 (5): SARD1_A027769 [CAR4077357.1]; SARD1_A037115 [CAR4086494.1]; SARD1_A028432 [CAR4077359.1]; SARD1_A036589 [CAR4094549.1]; SARD1_A032257 (fragment) [CAR4092597.1]
GT27+CBM13 (18): SARD1_A024616 [CAR4088910.1]; SARD1_A019637 [CAR4100370.1]; SARD1_A018087 [CAR4080287.1]; SARD1_A036948 [CAR4092490.1]; SARD1_A007756 [CAR4092492.1]; SARD1_A015336 [CAR4072993.1]; SARD1_A029901 [CAR4075722.1]; SARD1_A016054 [CAR4086489.1]; SARD1_A014635 [CAR4068832.1]; SARD1_A031809 [CAR4097571.1]; SARD1_A027260 [CAR4090352.1]; SARD1_A014168 [CAR4086535.1]; SARD1_A021071 [CAR4084803.1]; SARD1_A006096 [CAR4077476.1]; SARD1_A012822 [CAR4068599.1]; SARD1_A008332 [CAR4081821.1]; SARD1_A029599 (fragment) [CAR4079867.1]; SARD1_A016121 [CAR4088911.1]
GT29 (25): SARD1_A017626 [CAR4083944.1]; SARD1_A017037 [CAR4093458.1]; SARD1_A034326 [CAR4086820.1]; SARD1_A032737 [CAR4088938.1]; SARD1_A016009 [CAR4096132.1]; SARD1_A012408 [CAR4099012.1]; SARD1_A001346 [CAR4092793.1]; SARD1_A019087 [CAR4078623.1]; SARD1_A025978 [CAR4074757.1]; SARD1_A035038 [CAR4095833.1]; SARD1_A009437 [CAR4093413.1]; SARD1_A018904 [CAR4087950.1]; SARD1_A015839 [CAR4076944.1]; SARD1_A033182 [CAR4069608.1]; SARD1_A020618 [CAR4073167.1]; SARD1_A026721 [CAR4079221.1]; SARD1_A004691 [CAR4100451.1]; SARD1_A006006 [CAR4098748.1]; SARD1_A019915 (fragment) [CAR4092795.1]; SARD1_A021257 [CAR4083179.1]; SARD1_A020309 [CAR4093412.1]; SARD1_A036167 [CAR4085636.1]; SARD1_A003377 [CAR4077615.1]; SARD1_A034306 [CAR4094175.1]; SARD1_A012972 [CAR4083178.1]
GT31 (33): SARD1_A032638 [CAR4088394.1]; SARD1_A004520 [CAR4094020.1]; SARD1_A027331 (fragment) [CAR4084972.1]; SARD1_A003838 [CAR4096239.1]; SARD1_A009091 [CAR4093442.1]; SARD1_A005911 [CAR4073182.1]; SARD1_A015961 [CAR4071563.1]; SARD1_A004334 [CAR4078269.1]; SARD1_A018973 [CAR4102774.1]; SARD1_A029876 [CAR4089266.1]; SARD1_A036103 [CAR4077592.1]; SARD1_A016735 [CAR4078311.1]; SARD1_A032090 [CAR4070594.1]; SARD1_A005504 [CAR4073974.1]; SARD1_A013399 [CAR4068014.1]; SARD1_A026105 [CAR4070372.1]; SARD1_A030986 (fragment) [CAR4078270.1]; SARD1_A018170 [CAR4073229.1]; SARD1_A022351 [CAR4080245.1]; SARD1_A021192 [CAR4086538.1]; SARD1_A006518 [CAR4092874.1]; SARD1_A011133 [CAR4079970.1]; SARD1_A019944 [CAR4087672.1]; SARD1_A002280 [CAR4084040.1]; SARD1_A020638 [CAR4071611.1]; SARD1_A033928 [CAR4077957.1]; SARD1_A004450 [CAR4071504.1]; SARD1_A007381 [CAR4071358.1]; SARD1_A026710 [CAR4084851.1]; SARD1_A017905 [CAR4080646.1]; SARD1_A017207 (fragment) [CAR4092872.1]; SARD1_A022738 [CAR4099946.1]; SARD1_A022540 (fragment) [CAR4089683.1]
GT31+GT7 (4): SARD1_A031233 [CAR4086334.1]; SARD1_A019916 [CAR4069282.1]; SARD1_A027116 [CAR4094300.1]; SARD1_A000414 [CAR4097904.1]
GT33 (1): SARD1_A000731 [CAR4095911.1]
GT35 (3): SARD1_A030495 [CAR4101127.1]; SARD1_A011302 [CAR4090446.1]; SARD1_A008070 [CAR4089427.1]
GT39 (2): SARD1_A037580 [CAR4074391.1]; SARD1_A027535 [CAR4091101.1]
GT41 (1): SARD1_A034500 [CAR4073472.1]
GT43 (4): SARD1_A035118 [CAR4085651.1]; SARD1_A007173 [CAR4087463.1]; SARD1_A003930 [CAR4089910.1]; SARD1_A015524 [CAR4101334.1]
GT47+GT64 (6): SARD1_A011746 [CAR4095536.1]; SARD1_A002106 [CAR4095402.1]; SARD1_A029888 [CAR4068551.1]; SARD1_A001258 [CAR4092079.1]; SARD1_A031708 [CAR4081449.1]; SARD1_A022043 [CAR4092065.1]
GT49 (1): SARD1_A026503 [CAR4101677.1]
GT50 (1): SARD1_A027563 [CAR4098420.1]
GT54+CBM94 (6): SARD1_A010468 [CAR4086842.1]; SARD1_A011425 [CAR4074281.1]; SARD1_A007243 [CAR4073113.1]; SARD1_A030649 [CAR4076337.1]; SARD1_A021960 [CAR4076359.1]; SARD1_A006849 [CAR4081031.1]
GT57 (2): SARD1_A031664 [CAR4078080.1]; SARD1_A023043 [CAR4088700.1]
GT58 (1): SARD1_A018477 [CAR4083743.1]
GT59 (1): SARD1_A008037 [CAR4100689.1]
GT61 (2): SARD1_A016853 [CAR4081223.1]; SARD1_A005322 [CAR4070793.1]
GT64 (1): SARD1_A004508 [CAR4083698.1]
GT65 (1): SARD1_A022808 [CAR4080871.1]
GT66 (3): SARD1_A033595 [CAR4089906.1]; SARD1_A037728 [CAR4092132.1]; SARD1_A036094 [CAR4081231.1]
GT68 (1): SARD1_A000254 [CAR4086420.1]
GT76 (1): SARD1_A019096 [CAR4081568.1]
GT90 (1): SARD1_A019628 (fragment) [CAR4102750.1]
GT92 (2): SARD1_A011106 [CAR4090657.1]; SARD1_A016130 [CAR4090659.1]
GT98 (3): SARD1_A023034 [CAR4069151.1]; SARD1_A010426 [CAR4091930.1]; SARD1_A024852 [CAR4082531.1]
GT105 (5): SARD1_A004943 [CAR4100952.1]; SARD1_A002891 [CAR4100442.1]; SARD1_A002332 [CAR4076330.1]; SARD1_A003072 [CAR4086948.1]; SARD1_A025504 [CAR4077338.1]
GT109 (1): SARD1_A028826 [CAR4071246.1]
GT110 (1): SARD1_A011950 [CAR4077312.1]
GT117 (1): SARD1_A028616 [CAR4091020.1]
GTnc (7): SARD1_A026793 [CAR4098042.1]; SARD1_A027582 [CAR4102030.1]; SARD1_A032931 [CAR4069471.1]; SARD1_A036346 (fragment) [CAR4072987.1]; SARD1_A032963 [CAR4086307.1]; SARD1_A007526 [CAR4077490.1]; SARD1_A013750 [CAR4081001.1]
PL34 (1): SARD1_A024449 (fragment) [CAR4097867.1]
PLnc (1): SARD1_A008055 [CAR4095617.1]
CE9 (1): SARD1_A021294 [CAR4095868.1]
CE20 (1): SARD1_A006351 [CAR4085652.1]
CEnc (1): SARD1_A020334 [CAR4096513.1]
AA3 (1): SARD1_A019649 [CAR4080586.1]
CBM20 (3): SARD1_A028637 [CAR4094829.1]; SARD1_A016399 [CAR4094023.1]; SARD1_A008338 [CAR4095210.1]
CBM21 (12): SARD1_A035649 [CAR4098647.1]; SARD1_A024560 [CAR4094031.1]; SARD1_A004763 [CAR4080460.1]; SARD1_A001274 [CAR4100603.1]; SARD1_A032642 [CAR4093060.1]; SARD1_A010873 [CAR4070972.1]; SARD1_A004841 [CAR4097627.1]; SARD1_A036163 [CAR4075493.1]; SARD1_A012806 [CAR4076481.1]; SARD1_A027624 [CAR4068748.1]; SARD1_A026086 [CAR4079753.1]; SARD1_A021916 [CAR4088503.1]
CBM47 (1): SARD1_A007184 [CAR4102807.1]
CBM47+CBM47 (1): SARD1_A028843 [CAR4081492.1]
CBM47+CBM47+CBM47 (1): SARD1_A036154 [CAR4101769.1]
CBM47+CBM47+CBM47+CBM47 (1): SARD1_A033554 (fragment) [CAR4082533.1]
CBM47+CBM47+CBM47+CBM47+CBM47 (1): SARD1_A011698 (fragment) [CAR4082532.1]
CBM48 (3): SARD1_A034723 [CAR4083768.1]; SARD1_A012386 [CAR4094029.1]; SARD1_A002161 [CAR4075692.1]
CBM48+GH13 (1): SARD1_A004898 [CAR4084926.1]
CBM50 (2): SARD1_A035969 [CAR4082561.1]; SARD1_A026217 [CAR4068292.1]
CBM57 (1): SARD1_A019004 [CAR4075684.1]
CBM92+CBM92+CBM92+CBM92 (1): SARD1_A013454 [CAR4097050.1]

Name of this entry: Sarda sarda.